Arginine and proline metabolism - Marinobacter alkaliphilus
KEGG pathway mall00330
Organism: Marinobacter alkaliphilus (Prokaryotes > Bacteria > other Gammaproteobacteria > Marinobacter)
Derived from the reference map by orthology, which does not show that the pathway is active here.
Class: Metabolism > Amino acid metabolism

## Arginine succinyltransferase pathway, arginine => glutamate (module M00879, complete in this genome)
1) L-Arginine => N2-Succinyl-L-arginine. Succinyl-CoA + L-Arginine <=> CoA + N2-Succinyl-L-arginine (R00832, EC 2.3.1.109). Catalysed by arginine N-succinyltransferase: PBN92_14415, astA (PBN92_16615), PBN92_16620.
2) N2-Succinyl-L-arginine => N2-Succinyl-L-ornithine. N2-Succinyl-L-arginine + 2 H2O <=> N2-Succinyl-L-ornithine + CO2 + 2 Ammonia (R04189, EC 3.5.3.23). Catalysed by succinylarginine dihydrolase: astB (PBN92_16605).
3) N2-Succinyl-L-ornithine => N-Succinyl-L-glutamate 5-semialdehyde. N2-Succinyl-L-ornithine + 2-Oxoglutarate <=> N-Succinyl-L-glutamate 5-semialdehyde + L-Glutamate (R04217, EC 2.6.1.81). Catalysed by succinylornithine aminotransferase: PBN92_16625.
4) N-Succinyl-L-glutamate 5-semialdehyde => N-Succinyl-L-glutamate. N-Succinyl-L-glutamate 5-semialdehyde + NAD+ + H2O <=> N-Succinyl-L-glutamate + NADH + H+ (R05049, EC 1.2.1.71). Catalysed by succinylglutamic semialdehyde dehydrogenase: astD (PBN92_16610).
5) N-Succinyl-L-glutamate => L-Glutamate. N-Succinyl-L-glutamate + H2O <=> L-Glutamate + Succinate (R00411, EC 3.5.1.96). Catalysed by succinylglutamate desuccinylase: PBN92_16585.

## Proline biosynthesis, glutamate => proline (module M00015, complete in this genome)
1) L-Glutamate => L-Glutamyl 5-phosphate. ATP + L-Glutamate <=> ADP + L-Glutamyl 5-phosphate (R00239, EC 2.7.2.11). Catalysed by glutamate 5-kinase: proB (PBN92_03825).
2) L-Glutamyl 5-phosphate => L-Glutamate 5-semialdehyde. L-Glutamate 5-semialdehyde + Orthophosphate + NADP+ <=> L-Glutamyl 5-phosphate + NADPH + H+ (R03313, EC 1.2.1.41). Catalysed by glutamate-5-semialdehyde dehydrogenase: PBN92_04300.
3) L-Glutamate 5-semialdehyde <=> (S)-1-Pyrroline-5-carboxylate. L-Glutamate 5-semialdehyde <=> (S)-1-Pyrroline-5-carboxylate + H2O (R03314). Non-enzymatic.
4) (S)-1-Pyrroline-5-carboxylate <=> L-Proline. L-Proline + NADP+ <=> (S)-1-Pyrroline-5-carboxylate + NADPH + H+ (R01251, EC 1.5.1.2). Catalysed by pyrroline-5-carboxylate reductase: proC (PBN92_02585).

## Proline degradation, proline => glutamate (module M00970, complete in this genome)
1) L-Proline => (S)-1-Pyrroline-5-carboxylate. L-Proline + Quinone <=> (S)-1-Pyrroline-5-carboxylate + Hydroquinone (R01253, EC 1.5.5.2). Catalysed by RHH-type transcriptional regulator, proline utilization regulon repressor / proline dehydrogenase / delta 1-pyrroline-5-carboxylate dehydrogenase: putA (PBN92_06270).
2) (S)-1-Pyrroline-5-carboxylate <=> L-Glutamate 5-semialdehyde. L-Glutamate 5-semialdehyde <=> (S)-1-Pyrroline-5-carboxylate + H2O (R03314). Non-enzymatic.
3) L-Glutamate 5-semialdehyde => L-Glutamate. L-Glutamate 5-semialdehyde + NADP+ + H2O <=> L-Glutamate + NADPH + H+ (R13148, EC 1.2.1.88). Catalysed by RHH-type transcriptional regulator, proline utilization regulon repressor / proline dehydrogenase / delta 1-pyrroline-5-carboxylate dehydrogenase: putA.

## Polyamine biosynthesis, arginine => agmatine => putrescine => spermidine (module M00133, partly present)
1) L-Arginine => Agmatine. L-Arginine <=> Agmatine + CO2 (R00566, EC 4.1.1.19). Catalysed by arginine decarboxylase: speA (PBN92_02505).
2) Agmatine => Putrescine. Reaction R01157. No gene is listed for this step.
3) New starting compound: S-Adenosyl-L-methionine => S-Adenosylmethioninamine. S-Adenosyl-L-methionine + H+ <=> S-Adenosylmethioninamine + CO2 (R00178, EC 4.1.1.50). Catalysed by S-adenosylmethionine decarboxylase: speD (PBN92_17985).
4) S-Adenosylmethioninamine + Putrescine => Spermidine. S-Adenosylmethioninamine + Putrescine <=> 5'-Methylthioadenosine + Spermidine (R01920, EC 2.5.1.16). Catalysed by spermidine synthase: speE (PBN92_02510).

## Further reactions
- N4-Acetylaminobutanal => 4-Acetamidobutanoate. N4-Acetylaminobutanal + NAD+ + H2O <=> 4-Acetamidobutanoate + NADH + H+ (R05050, EC 1.2.1.3). Catalysed by aldehyde dehydrogenase (NAD+): PBN92_01950.
- (S)-1-Pyrroline-5-carboxylate <=> L-Proline. L-Proline + NAD+ <=> (S)-1-Pyrroline-5-carboxylate + NADH + H+ (R01248, EC 1.5.1.2). Catalysed by pyrroline-5-carboxylate reductase: proC.
- L-Ornithine => Putrescine. L-Ornithine <=> Putrescine + CO2 (R00670, EC 4.1.1.17). Catalysed by ornithine decarboxylase: PBN92_00370.
- 4-Guanidinobutanamide => 4-Guanidinobutanoate. 4-Guanidinobutanamide + H2O <=> 4-Guanidinobutanoate + Ammonia (R03180, EC 3.5.1.4). Catalysed by amidase: PBN92_00890, PBN92_05975, PBN92_19605.
- N-Carbamoylputrescine => Putrescine. N-Carbamoylputrescine + H2O <=> Putrescine + CO2 + Ammonia (R01152, EC 3.5.1.53). Catalysed by N-carbamoylputrescine amidase: PBN92_08690.
- 4-Aminobutyraldehyde => 4-Aminobutanoate. 4-Aminobutyraldehyde + NADP+ + H2O <=> 4-Aminobutanoate + NADPH + H+ (R01986, EC 1.2.1.3). Catalysed by aldehyde dehydrogenase (NAD+): PBN92_01950.
- 4-Aminobutyraldehyde => 4-Aminobutanoate. 4-Aminobutyraldehyde + NAD+ + H2O <=> 4-Aminobutanoate + NADH + H+ (R02549, EC 1.2.1.3). Catalysed by aldehyde dehydrogenase (NAD+): PBN92_01950.
- Creatinine => N-Methylhydantoin. Creatinine + H2O <=> N-Methylhydantoin + Ammonia (R02922, EC 3.5.4.21). Catalysed by cytosine/creatinine deaminase: codA (PBN92_14585).
- L-Glutamate 5-semialdehyde => L-Glutamate. L-Glutamate 5-semialdehyde + NAD+ + H2O <=> L-Glutamate + NADH + H+ (R00245, EC 1.2.1.88). Catalysed by RHH-type transcriptional regulator, proline utilization regulon repressor / proline dehydrogenase / delta 1-pyrroline-5-carboxylate dehydrogenase: putA.
- (S)-1-Pyrroline-5-carboxylate => L-Glutamate. (S)-1-Pyrroline-5-carboxylate + NAD+ + 2 H2O <=> L-Glutamate + NADH + H+ (R00707, EC 1.2.1.88). Catalysed by RHH-type transcriptional regulator, proline utilization regulon repressor / proline dehydrogenase / delta 1-pyrroline-5-carboxylate dehydrogenase: putA.
- L-1-Pyrroline-3-hydroxy-5-carboxylate => Hydroxyproline. Hydroxyproline + NAD+ <=> L-1-Pyrroline-3-hydroxy-5-carboxylate + NADH + H+ (R03291, EC 1.5.1.2). Catalysed by pyrroline-5-carboxylate reductase: proC.
- L-1-Pyrroline-3-hydroxy-5-carboxylate => Hydroxyproline. Hydroxyproline + NADP+ <=> L-1-Pyrroline-3-hydroxy-5-carboxylate + NADPH + H+ (R03293, EC 1.5.1.2). Catalysed by pyrroline-5-carboxylate reductase: proC.
- L-4-Hydroxyglutamate semialdehyde => L-erythro-4-Hydroxyglutamate. L-erythro-4-Hydroxyglutamate + NADH + H+ <=> L-4-Hydroxyglutamate semialdehyde + NAD+ + H2O (R05051, EC 1.2.1.88). Catalysed by RHH-type transcriptional regulator, proline utilization regulon repressor / proline dehydrogenase / delta 1-pyrroline-5-carboxylate dehydrogenase: putA.
- L-erythro-4-Hydroxyglutamate => (4R)-4-Hydroxy-2-oxoglutarate. L-erythro-4-Hydroxyglutamate + 2-Oxoglutarate <=> (4R)-4-Hydroxy-2-oxoglutarate + L-Glutamate (R05052, EC 2.6.1.1). Catalysed by aspartate aminotransferase: PBN92_11465, PBN92_17725.
- L-1-Pyrroline-3-hydroxy-5-carboxylate => L-erythro-4-Hydroxyglutamate. L-1-Pyrroline-3-hydroxy-5-carboxylate + NAD+ + 2 H2O <=> L-erythro-4-Hydroxyglutamate + NADH + H+ (R04444, EC 1.2.1.88). Catalysed by RHH-type transcriptional regulator, proline utilization regulon repressor / proline dehydrogenase / delta 1-pyrroline-5-carboxylate dehydrogenase: putA.
- L-1-Pyrroline-3-hydroxy-5-carboxylate => L-erythro-4-Hydroxyglutamate. L-1-Pyrroline-3-hydroxy-5-carboxylate + NADP+ + 2 H2O <=> L-erythro-4-Hydroxyglutamate + NADPH + H+ (R04445, EC 1.2.1.88). Catalysed by RHH-type transcriptional regulator, proline utilization regulon repressor / proline dehydrogenase / delta 1-pyrroline-5-carboxylate dehydrogenase: putA.
- Peptide => L-Proline. Peptide + H2O <=> L-Proline + Peptide (R00135, EC 3.4.11.5). Catalysed by proline iminopeptidase: pip (PBN92_03400).
- trans-3-Hydroxy-L-proline => 1-Pyrroline-2-carboxylate. trans-3-Hydroxy-L-proline <=> 1-Pyrroline-2-carboxylate + H2O (R04374, EC 4.2.1.77). Catalysed by trans-L-3-hydroxyproline dehydratase: PBN92_05505.

## Modules complete in this genome
- Proline biosynthesis, glutamate => proline (M00015)
- Arginine succinyltransferase pathway, arginine => glutamate (M00879)
- Proline degradation, proline => glutamate (M00970)
